Organism: Magnetovibrio blakemorei. Proteins placed by automatic annotation (unreviewed entries).

Member: fructose-bisphosphate aldolase (EC 4.1.2.13). Genes: BEN30_10890 (A0A1E5Q7C1)
  beta-D-fructose 1,6-bisphosphate = D-glyceraldehyde 3-phosphate + dihydroxyacetone phosphate [RHEA:14729]

Pathway: Calvin cycle (carbohydrate biosynthesis) in Magnetovibrio blakemorei.
